Lipid IV(A) biosynthesis in Prevotella vespertina

Class: Glycolipid biosynthesis. Proteins placed by automatic annotation (unreviewed entries).

Sub-pathway: lipid IV(A) from (3R)-3-hydroxytetradecanoyl-[acyl-carrier-protein] and UDP-N-acetyl-alpha-D-glucosamine
Step 2 of 6: UDP-3-O-acyl-N-acetylglucosamine deacetylase (EC 3.5.1.108). Genes: lpxC (F0475_05635, A0A7C9HM94)
  a UDP-3-O-[(3R)-3-hydroxyacyl]-N-acetyl-alpha-D-glucosamine + H2O = a UDP-3-O-[(3R)-3-hydroxyacyl]-alpha-D-glucosamine + acetate [RHEA:67816]
Step 6 of 6: tetraacyldisaccharide 4'-kinase (EC 2.7.1.130). Genes: lpxK (F0475_06150, A0A7C9HFZ9)
  a lipid A disaccharide + ATP = a lipid IVA + ADP + H(+) [RHEA:67840]
